L-arabinose degradation via L-ribulose in Phytoactinopolyspora alkaliphila

Class: Carbohydrate degradation. Proteins placed by automatic annotation (unreviewed entries).

Sub-pathway: D-xylulose 5-phosphate from L-arabinose (bacterial route)
Step 1 of 3: L-arabinose isomerase (EC 5.3.1.4). Genes: araA (G1H11_08290, A0A6N9YJY8)
  beta-L-arabinopyranose = L-ribulose [RHEA:14821]
Step 2 of 3: ribulokinase (EC 2.7.1.16). Genes: araB (G1H11_08280, A0A6N9YJS9)
  D-ribulose + ATP = D-ribulose 5-phosphate + ADP + H(+) [RHEA:17601]
  L-ribulose + ATP = L-ribulose 5-phosphate + ADP + H(+) [RHEA:22072]
